Organism: Pisum sativum
Source: MapMan bin assignment (PLAZA 5.0)

TFIIa basal factor heterodimer (4):
Psat0s2399g0160, Psat2g064960, Psat5g037120, Psat5g118600

Basal factor (2):
Psat3g074080, Psat6g113400

TFIIe basal factor heterodimer (3):
Psat4g043680, Psat2g181960, Psat7g035800

TFIIf basal factor heterodimer (3):
Psat1g176560, Psat1g105000, Psat5g014160

TFIIh basal factor complex (10):
Psat5g132360 Psat1g057520 Psat1g104680 Psat1g031400 Psat3g079640 Psat5g132400 Psat6g170400 Psat7g112680 Psat7g031680 Psat6g235520

TATA box-binding protein (TBP) regulation (6):
Psat7g148080, Psat1g027000, Psat4g043760, Psat4g189760, Psat5g224160, Psat0s3383g0080

SNAP snRNA factor complex (3):
Psat4g038960, Psat0s2550g0080, Psat1g033720

MapMan bin: RNA biosynthesis > RNA polymerase II-dependent transcription > transcription initiation
Identifier: 15.3.3
Parent bin: RNA biosynthesis > RNA polymerase II-dependent transcription
Child terms with annotated genes: RNA biosynthesis > RNA polymerase II-dependent transcription > transcription initiation > TFIIa basal transcription factor heterodimer (4); RNA biosynthesis > RNA polymerase II-dependent transcription > transcription initiation > basal transcription factor (TFIIb) (2); RNA biosynthesis > RNA polymerase II-dependent transcription > transcription initiation > TFIIe basal transcription factor heterodimer (3); RNA biosynthesis > RNA polymerase II-dependent transcription > transcription initiation > TFIIf basal transcription factor heterodimer (3); RNA biosynthesis > RNA polymerase II-dependent transcription > transcription initiation > TFIIh basal transcription factor complex (10); RNA biosynthesis > RNA polymerase II-dependent transcription > transcription initiation > TATA box-binding protein (TBP) regulation (6); RNA biosynthesis > RNA polymerase II-dependent transcription > transcription initiation > SNAP snRNA transcription factor complex (3)
